# Vancomycin resistance - Candidatus Kinetoplastidibacterium blastocrithidiae (ex Strigomonas culicis)
KEGG pathway kbl01502
Organism: Candidatus Kinetoplastidibacterium blastocrithidiae (ex Strigomonas culicis) (Prokaryotes > Bacteria > Betaproteobacteria > Kinetoplastidibacterium)
Projected from a reference pathway through KEGG orthologs, so not all of it need apply to this organism.
Class: Human Diseases > Drug resistance: antimicrobial

## Genes
* CKBE_00684: D-alanine--D-alanine ligase B [K01921; EC 6.3.2.4]
* CKBE_00688: phospho-N-acetylmuramoyl-pentapeptide-transferase [K01000; EC 2.7.8.13]
* murG (CKBE_00686): undecaprenyldiphospho-muramoylpentapeptide beta-N-acetylglucosaminyltransferase [K02563; EC 2.4.1.227]
